MapMan bin: DNA damage response > nucleotide excision repair (NER) > multi-functional TFIIh complex > CAK kinase module > cyclin-dependent kinase subunit
Species: Citrus clementina
Database: MapMan bin assignment (PLAZA 5.0)
Identifier: 14.6.3.1.3
Parent bin: DNA damage response > nucleotide excision repair (NER) > multi-functional TFIIh complex > CAK kinase module

Genes assigned to this bin (1):
- LOC18053680 (cyclin-dependent kinase D-3)
